Organism: Vibrio ouci. Proteins placed by automatic annotation (unreviewed entries).

Member: 6-carboxytetrahydropterin synthase (EC 4.1.2.50). Genes: queD (ELS82_00395, A0A4Y8WMG0)
  7,8-dihydroneopterin 3'-triphosphate + H2O = 6-carboxy-5,6,7,8-tetrahydropterin + triphosphate + acetaldehyde + 2 H(+) [RHEA:27966]
Member: 7-carboxy-7-deazaguanine synthase (EC 4.3.99.3). Genes: queE (ELS82_15835, A0A4Y8WDZ7)
  6-carboxy-5,6,7,8-tetrahydropterin + H(+) = 7-carboxy-7-carbaguanine + NH4(+) [RHEA:27974]
Member: 7-cyano-7-deazaguanine synthase (EC 6.3.4.20). Genes: queC (ELS82_15830, A0A4Y8WCP9)
  7-carboxy-7-carbaguanine + NH4(+) + 2 ATP = 7-cyano-7-carbaguanine + 2 AMP + 2 diphosphate + 2 H(+) [RHEA:27982]

Pathway: 7-cyano-7-deazaguanine biosynthesis (purine metabolism) in Vibrio ouci.
